MapMan bin: Protein translocation > chloroplast > outer envelope TOC translocation system > translocation channel (Toc75-III)
Species: Durio zibethinus
Database: MapMan bin assignment (PLAZA 5.0)
Identifier: 23.1.2.1
Parent bin: Protein translocation > chloroplast > outer envelope TOC translocation system

Genes assigned to this bin (2):
- Duzib168G1672
- Duzib170G0098
